Organism: Phreatobacter stygius. Proteins placed by automatic annotation (unreviewed entries).

Sub-pathway: 4-methyl-5-(2-phosphoethyl)-thiazole from 5-(2-hydroxyethyl)-4-methylthiazole
Step 1 of 1: hydroxyethylthiazole kinase (EC 2.7.1.50). Genes: thiM (E8M01_01950, A0A4D7API9)
  5-(2-hydroxyethyl)-4-methylthiazole + ATP = 4-methyl-5-(2-phosphooxyethyl)-thiazole + ADP + H(+) [RHEA:24212]

Sub-pathway: thiamine diphosphate from thiamine phosphate
Step 1 of 1: thiamine-phosphate kinase (EC 2.7.4.16). Genes: thiL (E8M01_27155, A0A4D7BAC8)
  thiamine phosphate + ATP = thiamine diphosphate + ADP [RHEA:15913]

Not placed at a step:
Member: phosphomethylpyrimidine synthase (EC 4.1.99.17). Genes: thiC (E8M01_13795, A0A4D7BAS7)
  5-amino-1-(5-phospho-beta-D-ribosyl)imidazole + S-adenosyl-L-methionine = 4-amino-2-methyl-5-(phosphooxymethyl)pyrimidine + CO + 5'-deoxyadenosine + formate + L-methionine + 3 H(+) [RHEA:24840]
Member: thiazole synthase (EC 2.8.1.10). Genes: thiG (E8M01_28415, A0A4D7B2M8)
  [ThiS sulfur-carrier protein]-C-terminal-Gly-aminoethanethioate + 2-iminoacetate + 1-deoxy-D-xylulose 5-phosphate = [ThiS sulfur-carrier protein]-C-terminal Gly-Gly + 2-[(2R,5Z)-2-carboxy-4-methylthiazol-5(2H)-ylidene]ethyl phosphate + 2 H2O + H(+) [RHEA:26297]
Member: aminopyrimidine aminohydrolase (EC 3.5.99.2). Genes: tenA (E8M01_07030, A0A4D7ASU3), E8M01_07035 (A0A4D7B1U6)
  4-amino-5-aminomethyl-2-methylpyrimidine + H2O = 4-amino-5-hydroxymethyl-2-methylpyrimidine + NH4(+) [RHEA:31799]
  thiamine + H2O = 5-(2-hydroxyethyl)-4-methylthiazole + 4-amino-5-hydroxymethyl-2-methylpyrimidine + H(+) [RHEA:17509]
Other members. Genes: thiD (E8M01_01945, A0A4D7AVT1)

Pathway: thiamine diphosphate biosynthesis (cofactor biosynthesis) in Phreatobacter stygius.
